Lipopolysaccharide biosynthesis - Vibrio rotiferianus
KEGG pathway vro00540
Organism: Vibrio rotiferianus (Prokaryotes > Bacteria > other Gammaproteobacteria > Vibrio)
The steps and any description are KEGG's general ones. This genome's genes are matched to them by orthology.
Class: Metabolism > Glycan biosynthesis and metabolism

[KDO2-lipid A biosynthesis, Raetz pathway, LpxL-LpxM type (module M00060, partly present)]
1) UDP-N-acetyl-alpha-D-glucosamine => UDP-3-O-(3-hydroxytetradecanoyl)-N-acetylglucosamine. (3R)-3-Hydroxytetradecanoyl-[acyl-carrier protein] + UDP-N-acetyl-alpha-D-glucosamine <=> Acyl-carrier protein + UDP-3-O-(3-hydroxytetradecanoyl)-N-acetylglucosamine (R04567, EC 2.3.1.129). Catalysed by UDP-N-acetylglucosamine acyltransferase: BSZ04_11980.
2) UDP-3-O-(3-hydroxytetradecanoyl)-N-acetylglucosamine => UDP-3-O-(3-hydroxytetradecanoyl)-D-glucosamine. UDP-3-O-(3-hydroxytetradecanoyl)-N-acetylglucosamine + H2O <=> UDP-3-O-(3-hydroxytetradecanoyl)-D-glucosamine + Acetate (R04587, EC 3.5.1.108). Catalysed by UDP-3-O-[3-hydroxymyristoyl] N-acetylglucosamine deacetylase: BSZ04_21160.
3) UDP-3-O-(3-hydroxytetradecanoyl)-D-glucosamine => UDP-2,3-bis(3-hydroxytetradecanoyl)glucosamine. UDP-3-O-(3-hydroxytetradecanoyl)-D-glucosamine + (3R)-3-Hydroxytetradecanoyl-[acyl-carrier protein] <=> UDP-2,3-bis(3-hydroxytetradecanoyl)glucosamine + Acyl-carrier protein (R04550, EC 2.3.1.191). Catalysed by UDP-3-O-[3-hydroxymyristoyl] glucosamine N-acyltransferase: BSZ04_11970.
4) UDP-2,3-bis(3-hydroxytetradecanoyl)glucosamine => Lipid X. UDP-2,3-bis(3-hydroxytetradecanoyl)glucosamine + H2O <=> UMP + Lipid X (R04549, EC 3.6.1.54). Catalysed by UDP-2,3-diacylglucosamine hydrolase: BSZ04_13580.
5) UDP-2,3-bis(3-hydroxytetradecanoyl)glucosamine + Lipid X => Lipid A disaccharide. UDP-2,3-bis(3-hydroxytetradecanoyl)glucosamine + Lipid X <=> UDP + Lipid A disaccharide (R04606, EC 2.4.1.182). Catalysed by lipid-A-disaccharide synthase: BSZ04_11985.
6) Lipid A disaccharide => 2,3,2'3'-Tetrakis(3-hydroxytetradecanoyl)-D-glucosaminyl-1,6-beta-D-glucosamine 1,4'-bisphosphate. ATP + Lipid A disaccharide <=> ADP + 2,3,2'3'-Tetrakis(3-hydroxytetradecanoyl)-D-glucosaminyl-1,6-beta-D-glucosamine 1,4'-bisphosphate (R04657, EC 2.7.1.130). Catalysed by tetraacyldisaccharide 4'-kinase: BSZ04_18275.
7) 2,3,2'3'-Tetrakis(3-hydroxytetradecanoyl)-D-glucosaminyl-1,6-beta-D-glucosamine 1,4'-bisphosphate => 3-Deoxy-D-manno-octulosonyl-lipid IV(A). 2,3,2'3'-Tetrakis(3-hydroxytetradecanoyl)-D-glucosaminyl-1,6-beta-D-glucosamine 1,4'-bisphosphate + CMP-3-deoxy-D-manno-octulosonate <=> 3-Deoxy-D-manno-octulosonyl-lipid IV(A) + CMP (R04658, EC 2.4.99.12). Catalysed by 3-deoxy-D-manno-octulosonic-acid transferase: BSZ04_22295.
8) 3-Deoxy-D-manno-octulosonyl-lipid IV(A) => KDO2-lipid IVA. 3-Deoxy-D-manno-octulosonyl-lipid IV(A) + CMP-3-deoxy-D-manno-octulosonate <=> KDO2-lipid IVA + CMP (R05074, EC 2.4.99.13). Catalysed by 3-deoxy-D-manno-octulosonic-acid transferase: BSZ04_22295.
9) KDO2-lipid IVA => Lauroyl-KDO2-lipid IV(A). Dodecanoyl-[acyl-carrier protein] + KDO2-lipid IVA <=> Lauroyl-KDO2-lipid IV(A) + Acyl-carrier protein (R05146, EC 2.3.1.241). Catalysed by Kdo2-lipid IVA lauroyltransferase/acyltransferase: BSZ04_10965, BSZ04_16940, BSZ04_22445.
10) Lauroyl-KDO2-lipid IV(A) => KDO2-lipid A. Reaction R05075. No gene is listed for this step.

[Further reactions]
* 1-Dephospho-KDO2-lipid A => 1-PEtN-KDO2-lipid A. Phosphatidylethanolamine + 1-Dephospho-KDO2-lipid A <=> Diacylglycerol + 1-PEtN-KDO2-lipid A (R12202, EC 2.7.8.43). Catalysed by lipid A ethanolaminephosphotransferase: BSZ04_02035.
* 4'-Dephosphorylated 1-PEtN-KDO-lipid A => H. pylori KDO-lipid A. 4'-Dephosphorylated 1-PEtN-KDO-lipid A + H2O <=> H. pylori KDO-lipid A + (R)-3-(Tetradecanoyloxy)hexadecanoic acid (R12204, EC 3.1.1.-). Catalysed by lipid A 3-O-deacylase: BSZ04_18230.
* 3-Deoxy-D-manno-octulosonyl-lipid IV(A) => 4-O-Phospho-alpha-Kdo-(2->6)-lipid IVA. 3-Deoxy-D-manno-octulosonyl-lipid IV(A) + ATP <=> 4-O-Phospho-alpha-Kdo-(2->6)-lipid IVA + ADP (R09767, EC 2.7.1.166). Catalysed by 3-deoxy-D-manno-octulosonic acid kinase: BSZ04_22360.
* KDO2-lipid A => KDO2-lipid A 1-(2-aminoethyl diphosphate). Phosphatidylethanolamine + KDO2-lipid A <=> Diacylglycerol + KDO2-lipid A 1-(2-aminoethyl diphosphate) (R11555, EC 2.7.8.43). Catalysed by lipid A ethanolaminephosphotransferase: BSZ04_02035.
* KDO2-lipid A 1-(2-aminoethyl diphosphate) => KDO2-lipid A 1,4'-bis(2-aminoethyl diphosphate). Phosphatidylethanolamine + KDO2-lipid A 1-(2-aminoethyl diphosphate) <=> Diacylglycerol + KDO2-lipid A 1,4'-bis(2-aminoethyl diphosphate) (R11557, EC 2.7.8.43). Catalysed by lipid A ethanolaminephosphotransferase: BSZ04_02035.
* KDO2-lipid A => 3'-O-Deacylated KDO2-lipid A. KDO2-lipid A + H2O <=> 3'-O-Deacylated KDO2-lipid A + (R)-3-(Tetradecanoyloxy)tetradecanoic acid (R12196, EC 3.1.1.-). Catalysed by lipid A 3-O-deacylase: BSZ04_18230.
* Octadecanoyl-[acyl-carrier protein] + H. pylori KDO2-lipid IVA <=> Stearoyl-KDO2-lipid IVA + Acyl-carrier protein (R12193, EC 2.3.1.-). Catalysed by Kdo2-lipid IVA lauroyltransferase/acyltransferase: BSZ04_10965, BSZ04_16940, BSZ04_22445.
* 3-Deoxy-D-manno-octulosonyl-lipid IV(A) + CMP-3-deoxy-D-manno-octulosonate <=> Di[3-deoxy-D-manno-octulosonyl]-lipid IV(A) + CMP (R06285, EC 2.4.99.13). Catalysed by 3-deoxy-D-manno-octulosonic-acid transferase: BSZ04_22295.
